Methane metabolism - Sphingomonas hengshuiensis
KEGG pathway sphi00680
Organism: Sphingomonas hengshuiensis (Prokaryotes > Bacteria > Alphaproteobacteria > Sphingomonas)
Projected from a reference pathway through KEGG orthologs, so not all of it need apply to this organism.
Class: Metabolism > Energy metabolism

## Serine biosynthesis, glycerate-3P => serine (module M00020, complete in this genome)
(1) 3-Phospho-D-glycerate => 3-Phosphonooxypyruvate. 3-Phospho-D-glycerate + NAD+ <=> 3-Phosphonooxypyruvate + NADH + H+ (R01513, EC 1.1.1.95). Catalysed by D-3-phosphoglycerate dehydrogenase / 2-oxoglutarate reductase: TS85_01800.
(2) 3-Phosphonooxypyruvate => O-Phospho-L-serine. O-Phospho-L-serine + 2-Oxoglutarate <=> 3-Phosphonooxypyruvate + L-Glutamate (R04173, EC 2.6.1.52). Catalysed by phosphoserine aminotransferase: TS85_01795.
(3) O-Phospho-L-serine => L-Serine. O-Phospho-L-serine + H2O <=> L-Serine + Orthophosphate (R00582, EC 3.1.3.3). Catalysed by phosphoserine phosphatase: TS85_11895.

## Further reactions
  Glycine => L-Serine. 5,10-Methylenetetrahydrofolate + Glycine + H2O <=> Tetrahydrofolate + L-Serine (R00945, EC 2.1.2.1). Catalysed by glycine hydroxymethyltransferase: glyA (TS85_21790).
  2-Phospho-D-glycerate <=> Phosphoenolpyruvate. 2-Phospho-D-glycerate <=> Phosphoenolpyruvate + H2O (R00658, EC 4.2.1.11). Catalysed by enolase 1/2/3: eno (TS85_06505).
  Phosphoenolpyruvate => Oxaloacetate. Orthophosphate + Oxaloacetate <=> H2O + Phosphoenolpyruvate + CO2 (R00345, EC 4.1.1.31). Catalysed by phosphoenolpyruvate carboxylase: TS85_17800.
  Oxaloacetate => (S)-Malate. (S)-Malate + NAD+ <=> Oxaloacetate + NADH + H+ (R00342, EC 1.1.1.37). Catalysed by malate dehydrogenase: TS85_21465.
  Acetate <=> Acetyl-CoA. ATP + Acetate + CoA <=> AMP + Diphosphate + Acetyl-CoA (R00235, EC 6.2.1.1). Catalysed by acetyl-CoA synthetase: TS85_21590.
  (2R)-3-Sulfolactate => 3-Sulfopyruvate. (2R)-3-Sulfolactate + NAD+ <=> 3-Sulfopyruvate + NADH + H+ (R07136, EC 1.1.1.37). Catalysed by malate dehydrogenase: TS85_21465.
  Glycerone phosphate <=> D-Fructose 1,6-bisphosphate. D-Fructose 1,6-bisphosphate <=> Glycerone phosphate + D-Glyceraldehyde 3-phosphate (R01068, EC 4.1.2.13). Catalysed by fructose-bisphosphate aldolase, class I: TS85_08930.
  D-Fructose 1,6-bisphosphate => D-Fructose 6-phosphate. D-Fructose 1,6-bisphosphate + H2O <=> D-Fructose 6-phosphate + Orthophosphate (R00762, EC 3.1.3.11). Catalysed by fructose-1,6-bisphosphatase II / sedoheptulose-1,7-bisphosphatase: glpX (TS85_17810).
  D-Fructose 6-phosphate => D-Fructose 1,6-bisphosphate. ATP + D-Fructose 6-phosphate <=> ADP + D-Fructose 1,6-bisphosphate (R00756, EC 2.7.1.11). Catalysed by 6-phosphofructokinase 2: TS85_11275.
  L-Serine => 5,10-Methylenetetrahydromethanopterin. L-Serine + 5,6,7,8-Tetrahydromethanopterin <=> 5,10-Methylenetetrahydromethanopterin + Glycine + H2O (R09099, EC 2.1.2.1). Catalysed by glycine hydroxymethyltransferase: glyA.
  2-Phospho-D-glycerate <=> 3-Phospho-D-glycerate (R01518, EC 5.4.2.11). Catalysed by 2,3-bisphosphoglycerate-dependent phosphoglycerate mutase: gpmA (TS85_22270).
  Formate => CO2. Formate + NAD+ <=> H+ + CO2 + NADH (R00519, EC 1.17.1.9). Catalysed by formate dehydrogenase major subunit: TS85_13410; formate dehydrogenase iron-sulfur subunit: TS85_13405; formate dehydrogenase subunit gamma: TS85_13400.
  S-(Hydroxymethyl)glutathione => S-Formylglutathione. S-(Hydroxymethyl)glutathione + NAD+ <=> S-Formylglutathione + NADH + H+ (R06983, EC 1.1.1.284). Catalysed by S-(hydroxymethyl)glutathione dehydrogenase / alcohol dehydrogenase: TS85_09040, TS85_13355, TS85_21910.
  S-Formylglutathione => Formate. S-Formylglutathione + H2O <=> Formate + Glutathione (R00527, EC 3.1.2.12). Catalysed by S-formylglutathione hydrolase: TS85_21900.

## Modules complete in this genome
  Serine biosynthesis, glycerate-3P => serine (M00020)
